# Glycosaminoglycan degradation - Octopus sinensis (East Asian common octopus)
KEGG pathway osn00531
Organism: Octopus sinensis (East Asian common octopus) (Eukaryotes > Animals > other Protostomes > Mollusks)
The steps and any description are KEGG's general ones. This genome's genes are matched to them by orthology.
Class: Metabolism > Glycan biosynthesis and metabolism

[Heparan sulfate degradation (module M00078, complete in this genome)]
(1) Heparan sulfate <=> (GlcA)2 (GlcN)1 (GlcNAc)1 (LIdoA)1 (S)4. Heparan sulfate + H2O <=> Heparan sulfate + G13034 (R07811, EC 3.2.1.166). Catalysed by heparanase: 115219045, 115223331.
(2) (GlcA)2 (GlcN)1 (GlcNAc)1 (LIdoA)1 (S)4 => (GlcA)2 (GlcN)1 (GlcNAc)1 (LIdoA)1 (S)3. G13034 + H2O <=> G13035 + Sulfate (R07812, EC 3.1.6.13). Catalysed by iduronate 2-sulfatase: 115216752.
(3) (GlcA)2 (GlcN)1 (GlcNAc)1 (LIdoA)1 (S)3 => (GlcA)2 (GlcN)1 (GlcNAc)1 (S)3. G13035 + H2O <=> G13036 + L-Iduronic acid (R07813, EC 3.2.1.76). Catalysed by L-iduronidase: 115229948.
(4) (GlcA)2 (GlcN)1 (GlcNAc)1 (S)3 => (GlcA)2 (GlcN)1 (GlcNAc)1 (S)2. G13036 + H2O <=> G13037 + Sulfate (R07814, EC 3.10.1.1). Catalysed by N-sulfoglucosamine sulfohydrolase: 115218184.
(5) (GlcA)2 (GlcN)1 (GlcNAc)1 (S)2 => (GlcA)2 (GlcNAc)2 (S)2. Acetyl-CoA + G13037 <=> CoA + G13038 (R07815, EC 2.3.1.78). Catalysed by heparan-alpha-glucosaminide N-acetyltransferase: 115211878.
(6) (GlcA)2 (GlcNAc)2 (S)2 => (GlcA)2 (GlcNAc)1 (S)2. G13038 + H2O <=> G13039 + N-Acetyl-D-glucosamine (R07816, EC 3.2.1.50). Catalysed by alpha-N-acetylglucosaminidase: 115216609.
(7) (GlcA)2 (GlcNAc)1 (S)2 => (GlcA)2 (GlcNAc)1 (S)1. Reaction R07817. No gene is listed for this step.
(8) (GlcA)2 (GlcNAc)1 (S)1 => (GlcA)1 (GlcNAc)1 (S)1. G13040 + H2O <=> G09660 + D-Glucuronate (R07818, EC 3.2.1.31). Catalysed by beta-glucuronidase: 115224290.
(9) (GlcA)1 (GlcNAc)1 (S)1 => (GlcA)1 (GlcNAc)1. G09660 + H2O <=> G02632 + Sulfate (R07819, EC 3.1.6.14). Catalysed by N-acetylglucosamine-6-sulfatase: 115213774.

[Keratan sulfate degradation (module M00079, complete in this genome)]
(1) Keratan sulfate => (Gal)2 (GlcNAc)2 (S)3. Reaction R07805. No gene is listed for this step.
(2) (Gal)2 (GlcNAc)2 (S)3 => (Gal)2 (GlcNAc)2 (S)2. G01945 + H2O <=> G01977 + Sulfate (R07806, EC 3.1.6.4). Catalysed by N-acetylgalactosamine-6-sulfatase: 115215877.
(3) (Gal)2 (GlcNAc)2 (S)2 => (Gal)1 (GlcNAc)2 (S)2. G01977 + H2O <=> G13073 + D-Galactose (R07807, EC 3.2.1.23). Catalysed by beta-galactosidase: 115211652.
(4) (Gal)1 (GlcNAc)2 (S)2 => (Gal)1 (GlcNAc)2 (S)1. G13073 + H2O <=> G13074 + Sulfate (R07808, EC 3.1.6.14). Catalysed by N-acetylglucosamine-6-sulfatase: 115213774.
(5) (Gal)1 (GlcNAc)2 (S)1 => (Gal)1 (GlcNAc)1 (S)1. G13074 + H2O <=> G01391 + N-Acetyl-D-glucosamine (R07809, EC 3.2.1.52). Catalysed by hexosaminidase: 115209344, 115210295, 115210554, 115210690, 115219984, 115230409.
  Alternative to steps 4-5: (Gal)1 (GlcNAc)2 (S)2 => (Gal)1 (GlcNAc)1 (S)1. G13073 + H2O <=> G01391 + N-Acetyl-D-glucosamine 6-sulfate (R07810, EC 3.2.1.52). Catalysed by hexosaminidase: 115209344, 115210295, 115210554, 115210690, 115219984, 115230409.

[Dermatan sulfate degradation (module M00076, complete in this genome)]
(1) Dermatan sulfate => (GalNAc)2 (GlcA)1 (LIdoA)1 (S)3. Reaction R07820. No gene is listed for this step.
(2) (GalNAc)2 (GlcA)1 (LIdoA)1 (S)3 => (GalNAc)2 (GlcA)1 (LIdoA)1 (S)2. G13041 + H2O <=> G13042 + Sulfate (R07821, EC 3.1.6.13). Catalysed by iduronate 2-sulfatase: 115216752.
(3) (GalNAc)2 (GlcA)1 (LIdoA)1 (S)2 => (GalNAc)2 (GlcA)1 (S)2. G13042 + H2O <=> G12336 + L-Iduronic acid (R07822, EC 3.2.1.76). Catalysed by L-iduronidase: 115229948.
(4) (GalNAc)2 (GlcA)1 (S)2 => (GalNAc)2 (GlcA)1 (S)1. G12336 + H2O <=> G13043 + Sulfate (R07823, EC 3.1.6.12). Catalysed by arylsulfatase B: 115210801, 115228404.
(5) (GalNAc)2 (GlcA)1 (S)1 => DWA-2. G13043 + H2O <=> DWA-2 + N-Acetylgalactosamine (R07824, EC 3.2.1.35). Catalysed by hyaluronoglucosaminidase: 115218003, 115218079.

[Further reactions]
  (GalNAc)2 (GlcA)1 (S)2 => DWA-2. G12336 + H2O <=> DWA-2 + N-Acetylgalactosamine 4-sulfate (R07825, EC 3.2.1.35). Catalysed by hyaluronoglucosaminidase: 115218003, 115218079.
  Hyaluronic acid => (GlcA)2 (GlcNAc)2. Hyaluronic acid + H2O <=> Hyaluronic acid + G00526 (R10905, EC 3.2.1.35). Catalysed by hyaluronoglucosaminidase: 115218003, 115218079.
  (GlcA)2 (GlcNAc)2 => (GlcA)1 (GlcNAc)2. G00526 + H2O <=> G00711 + D-Glucuronate (R10830, EC 3.2.1.31). Catalysed by beta-glucuronidase: 115224290.

[Modules complete in this genome]
  Dermatan sulfate degradation (M00076)
  Chondroitin sulfate degradation (M00077)
  Heparan sulfate degradation (M00078)
  Keratan sulfate degradation (M00079)
